Heme A biosynthesis in Flavobacterium xanthum

Class: Porphyrin-containing compound metabolism. Proteins placed by automatic annotation (unreviewed entries).

Sub-pathway: heme A from heme O
Step 1 of 1: heme a synthase (EC 1.17.99.9). Genes: ctaA (SAMN05443669_10278, A0A1M7H935)
  Fe(II)-heme o + 2 A + H2O = Fe(II)-heme a + 2 AH2 [RHEA:63388]
